Organism: Homo sapiens
Evidence: text mining, prediction, high-throughput screens or automatic expansion of pathway diagrams; not curated as such by hand

Text-mined or predicted regulation:
1. Transcription factors without a cited paper, each regulates transcription of [this gene product]: CEBPA, E2F1, ESR1, ETS1, FOXA1, HNF4A, MITF [PAZAR, DoRothEA confidence D]

Target: TCEAL4
Identifier: Q96EI5
Protein name: Transcription elongation factor A protein-like 4